# Lipopolysaccharide biosynthesis - Candidatus Campylobacter infans
KEGG pathway cinf00540
Organism: Candidatus Campylobacter infans (Prokaryotes > Bacteria > Campylobacterota > Campylobacter)
The steps and any description are KEGG's general ones. This genome's genes are matched to them by orthology.
Class: Metabolism > Glycan biosynthesis and metabolism

Lipopolysaccharide (LPS) is the major component of the outer membrane of Gram-negative bacteria consisting of three domains: a hydrophobic anchor called lipid A, a non-repeating core oligosaccharide (OS) and a repetitive glycan polymer called O-antigen or O-polysaccharide (O-PS). The enzymes for the biosynthesis of lipid A are well conserved among Gram-negative bacterial species. The core OS connecting lipid A with O-antigen is divided into inner and outer parts. Five core types, K-12 and R1-R4, are identified in Escherichia coli, with the common inner part composed of Kdo (ketodeoxyoctulosonic acid) and Hep (heptose) residues and the outer part made of various sugar residues. O-antigen is the most variable part used for serotyping of pathogenic Escherichia coli, where about 170 types are known. All three domains are involved in toxicity, pathogenicity, antimicrobial resistance and other activities.

KDO2-lipid A biosynthesis, Raetz pathway, LpxL-LpxM type (module M00060, partly present):
(1) UDP-N-acetyl-alpha-D-glucosamine => UDP-3-O-(3-hydroxytetradecanoyl)-N-acetylglucosamine. (3R)-3-Hydroxytetradecanoyl-[acyl-carrier protein] + UDP-N-acetyl-alpha-D-glucosamine <=> Acyl-carrier protein + UDP-3-O-(3-hydroxytetradecanoyl)-N-acetylglucosamine (R04567, EC 2.3.1.129). Catalysed by UDP-N-acetylglucosamine acyltransferase: lpxA (CINF_0072).
(2) UDP-3-O-(3-hydroxytetradecanoyl)-N-acetylglucosamine => UDP-3-O-(3-hydroxytetradecanoyl)-D-glucosamine. UDP-3-O-(3-hydroxytetradecanoyl)-N-acetylglucosamine + H2O <=> UDP-3-O-(3-hydroxytetradecanoyl)-D-glucosamine + Acetate (R04587, EC 3.5.1.108). Catalysed by UDP-3-O-[3-hydroxymyristoyl] N-acetylglucosamine deacetylase: lpxC (CINF_0246).
(3) UDP-3-O-(3-hydroxytetradecanoyl)-D-glucosamine => UDP-2,3-bis(3-hydroxytetradecanoyl)glucosamine. UDP-3-O-(3-hydroxytetradecanoyl)-D-glucosamine + (3R)-3-Hydroxytetradecanoyl-[acyl-carrier protein] <=> UDP-2,3-bis(3-hydroxytetradecanoyl)glucosamine + Acyl-carrier protein (R04550, EC 2.3.1.191). Catalysed by UDP-3-O-[3-hydroxymyristoyl] glucosamine N-acyltransferase: lpxD (CINF_0818).
(4) UDP-2,3-bis(3-hydroxytetradecanoyl)glucosamine => Lipid X. UDP-2,3-bis(3-hydroxytetradecanoyl)glucosamine + H2O <=> UMP + Lipid X (R04549, EC 3.6.1.54). Catalysed by UDP-2,3-diacylglucosamine hydrolase: lpxH (CINF_1635).
(5) UDP-2,3-bis(3-hydroxytetradecanoyl)glucosamine + Lipid X => Lipid A disaccharide. UDP-2,3-bis(3-hydroxytetradecanoyl)glucosamine + Lipid X <=> UDP + Lipid A disaccharide (R04606, EC 2.4.1.182). Catalysed by lipid-A-disaccharide synthase: lpxB (CINF_1326).
(6) Lipid A disaccharide => 2,3,2'3'-Tetrakis(3-hydroxytetradecanoyl)-D-glucosaminyl-1,6-beta-D-glucosamine 1,4'-bisphosphate. ATP + Lipid A disaccharide <=> ADP + 2,3,2'3'-Tetrakis(3-hydroxytetradecanoyl)-D-glucosaminyl-1,6-beta-D-glucosamine 1,4'-bisphosphate (R04657, EC 2.7.1.130). Catalysed by tetraacyldisaccharide 4'-kinase: lpxK (CINF_0702).
(7) 2,3,2'3'-Tetrakis(3-hydroxytetradecanoyl)-D-glucosaminyl-1,6-beta-D-glucosamine 1,4'-bisphosphate => 3-Deoxy-D-manno-octulosonyl-lipid IV(A). 2,3,2'3'-Tetrakis(3-hydroxytetradecanoyl)-D-glucosaminyl-1,6-beta-D-glucosamine 1,4'-bisphosphate + CMP-3-deoxy-D-manno-octulosonate <=> 3-Deoxy-D-manno-octulosonyl-lipid IV(A) + CMP (R04658, EC 2.4.99.12). Catalysed by 3-deoxy-D-manno-octulosonic-acid transferase: kdtA (CINF_0864).
(8) 3-Deoxy-D-manno-octulosonyl-lipid IV(A) => KDO2-lipid IVA. 3-Deoxy-D-manno-octulosonyl-lipid IV(A) + CMP-3-deoxy-D-manno-octulosonate <=> KDO2-lipid IVA + CMP (R05074, EC 2.4.99.13). Catalysed by 3-deoxy-D-manno-octulosonic-acid transferase: kdtA.
(9) KDO2-lipid IVA => Lauroyl-KDO2-lipid IV(A). Dodecanoyl-[acyl-carrier protein] + KDO2-lipid IVA <=> Lauroyl-KDO2-lipid IV(A) + Acyl-carrier protein (R05146, EC 2.3.1.241). Catalysed by Kdo2-lipid IVA lauroyltransferase/acyltransferase: waaM (CINF_0129).
(10) Lauroyl-KDO2-lipid IV(A) => KDO2-lipid A. Reaction R05075. No gene is listed for this step.

Further reactions:
- Octadecanoyl-[acyl-carrier protein] + H. pylori KDO2-lipid IVA <=> Stearoyl-KDO2-lipid IVA + Acyl-carrier protein (R12193, EC 2.3.1.-). Catalysed by Kdo2-lipid IVA lauroyltransferase/acyltransferase: waaM.
- 3-Deoxy-D-manno-octulosonyl-lipid IV(A) + CMP-3-deoxy-D-manno-octulosonate <=> Di[3-deoxy-D-manno-octulosonyl]-lipid IV(A) + CMP (R06285, EC 2.4.99.13). Catalysed by 3-deoxy-D-manno-octulosonic-acid transferase: kdtA.

Other genes on the map:
- waaC (CINF_0130): heptosyltransferase I [K02841; EC 2.4.99.23]
- waaF (CINF_1567): heptosyltransferase II [K02843; EC 2.4.99.24]
- waaQ (CINF_0127): heptosyltransferase III [K02849; EC 2.4.99.25]
- CINF_1566: glycosyltransferase, family 1 [K02844; EC 2.4.1.-]
